Pathway: Monobactam biosynthesis - Chlamydia felis Fe/C-56
KEGG pathway cfe00261
Organism: Chlamydia felis Fe/C-56 (Prokaryotes > Bacteria > Chlamydiota > Chlamydia)
Derived from the reference map by orthology, which does not show that the pathway is active here.
Class: Metabolism > Biosynthesis of other secondary metabolites

Monobactams are beta-lactam antibiotics containing a monocyclic beta-lactam nucleus, which is structurally different from penicillin and cephalosporin core structures with another fused ring. This diagram shows biosynthesis of nocardicin A, a naturally occurring monobactam, via the pentapeptide formed by condensation of L-4-hydroxyphenylglycine (L-pHPG), L-arginine and L-serine. Other naturally occurring monobactams are also shown but the biosynthetic pathway is not yet fully characterized. Sulfazecin and other 3-aminomonobactamic acid derivatives are derived from serine or threonine, and tabtoxinine-beta-lactam is a phytotoxin. Aztreonam, a synthetic monobactam originally isolated as SQ 26,180 from Chromobacterium violaceum, is the first clinically used monobactam.

Reactions:
- L-Aspartate => 4-Phospho-L-aspartate. ATP + L-Aspartate <=> ADP + 4-Phospho-L-aspartate (R00480, EC 2.7.2.4). Catalysed by aspartate kinase: lysC (CF0305).
- Pyruvate + L-Aspartate 4-semialdehyde => (2S,4S)-4-Hydroxy-2,3,4,5-tetrahydrodipicolinate. L-Aspartate 4-semialdehyde + Pyruvate <=> (2S,4S)-4-Hydroxy-2,3,4,5-tetrahydrodipicolinate + H2O (R10147, EC 4.3.3.7). Catalysed by 4-hydroxy-tetrahydrodipicolinate synthase: dapA (CF0306).
- (2S,4S)-4-Hydroxy-2,3,4,5-tetrahydrodipicolinate => 2,3,4,5-Tetrahydrodipicolinate. 2,3,4,5-Tetrahydrodipicolinate + NAD+ + H2O <=> (2S,4S)-4-Hydroxy-2,3,4,5-tetrahydrodipicolinate + NADH + H+ (R04198, EC 1.17.1.8). Catalysed by 4-hydroxy-tetrahydrodipicolinate reductase: dapB (CF0303).
- (2S,4S)-4-Hydroxy-2,3,4,5-tetrahydrodipicolinate => 2,3,4,5-Tetrahydrodipicolinate. 2,3,4,5-Tetrahydrodipicolinate + NADP+ + H2O <=> (2S,4S)-4-Hydroxy-2,3,4,5-tetrahydrodipicolinate + NADPH + H+ (R04199, EC 1.17.1.8). Catalysed by 4-hydroxy-tetrahydrodipicolinate reductase: dapB.

Other genes on the map:
- asd (CF0304): aspartate dehydrogenase [K00133; EC 1.2.1.11]
